L-lysine biosynthesis via DAP pathway in Thalassolituus maritimus

Class: Amino-acid biosynthesis. Proteins placed by automatic annotation (unreviewed entries).

Sub-pathway: (S)-tetrahydrodipicolinate from L-aspartate
Step 1 of 4: aspartate kinase (EC 2.7.2.4). Genes: SAMN05421686_105212 (A0A1N7MIL9)
  L-aspartate + ATP = 4-phospho-L-aspartate + ADP [RHEA:23776]
Step 2 of 4: aspartate-semialdehyde dehydrogenase (EC 1.2.1.11). Genes: asd (SAMN05421686_103261, A0A1N7L3B8)
  L-aspartate 4-semialdehyde + phosphate + NADP(+) = 4-phospho-L-aspartate + NADPH + H(+) [RHEA:24284]
Step 3 of 4: 4-hydroxy-tetrahydrodipicolinate synthase (EC 4.3.3.7). Genes: dapA (SAMN05421686_106220, A0A1N7N6R7)
  L-aspartate 4-semialdehyde + pyruvate = (2S,4S)-4-hydroxy-2,3,4,5-tetrahydrodipicolinate + H2O + H(+) [RHEA:34171]
Step 4 of 4: 4-hydroxy-tetrahydrodipicolinate reductase (EC 1.17.1.8). Genes: dapB (SAMN05421686_101161, A0A1N7IYR3)
  (S)-2,3,4,5-tetrahydrodipicolinate + NAD(+) + H2O = (2S,4S)-4-hydroxy-2,3,4,5-tetrahydrodipicolinate + NADH + H(+) [RHEA:35323]
  (S)-2,3,4,5-tetrahydrodipicolinate + NADP(+) + H2O = (2S,4S)-4-hydroxy-2,3,4,5-tetrahydrodipicolinate + NADPH + H(+) [RHEA:35331]

Sub-pathway: LL-2,6-diaminopimelate from (S)-tetrahydrodipicolinate (succinylase route)
Step 1 of 3: 2,3,4,5-tetrahydropyridine-2,6-dicarboxylate N-succinyltransferase (EC 2.3.1.117). Genes: dapD (SAMN05421686_10683, A0A1N7MZT6)
  (S)-2,3,4,5-tetrahydrodipicolinate + succinyl-CoA + H2O = (S)-2-succinylamino-6-oxoheptanedioate + CoA [RHEA:17325]
Step 3 of 3: succinyl-diaminopimelate desuccinylase (EC 3.5.1.18). Genes: dapE (SAMN05421686_10358, A0A1N7KRS2)
  N-succinyl-(2S,6S)-2,6-diaminopimelate + H2O = (2S,6S)-2,6-diaminopimelate + succinate [RHEA:22608]

Sub-pathway: DL-2,6-diaminopimelate from LL-2,6-diaminopimelate
Step 1 of 1: diaminopimelate epimerase (EC 5.1.1.7). Genes: dapF (SAMN05421686_10853, A0A1N7P0W8)
  (2S,6S)-2,6-diaminopimelate = meso-2,6-diaminopimelate [RHEA:15393]

Sub-pathway: L-lysine from DL-2,6-diaminopimelate
Step 1 of 1: diaminopimelate decarboxylase (EC 4.1.1.20). Genes: lysA (SAMN05421686_10852, A0A1N7P0U6)
  meso-2,6-diaminopimelate + H(+) = L-lysine + CO2 [RHEA:15101]
